Organism: Manihot esculenta
Source: PlantRegMap (part 1 of 3)
Method: promoter scan with the factor's binding motif, no further support

Genes with the motif in their promoter (3793):
Manes.01G000200, Manes.01G002300, Manes.01G004200, Manes.01G004400, Manes.01G005000, Manes.01G005400, Manes.01G005900, Manes.01G006300, Manes.01G007500, Manes.01G008800, Manes.01G009200, Manes.01G010400, Manes.01G011600, Manes.01G012300, Manes.01G012800, Manes.01G013200, Manes.01G014400, Manes.01G015200, Manes.01G015400, Manes.01G015700, Manes.01G016400, Manes.01G016500, Manes.01G017000, Manes.01G017900, Manes.01G018000,
Manes.01G018100, Manes.01G018700, Manes.01G018800, Manes.01G020000, Manes.01G023800, Manes.01G025000, Manes.01G025400, Manes.01G025600, Manes.01G027500, Manes.01G027700, Manes.01G028100, Manes.01G029400, Manes.01G030500, Manes.01G031100, Manes.01G031200, Manes.01G031300, Manes.01G031900, Manes.01G034100, Manes.01G034600, Manes.01G037200, Manes.01G037600, Manes.01G037900, Manes.01G042200, Manes.01G043200, Manes.01G045200,
Manes.01G045400, Manes.01G045800, Manes.01G045900, Manes.01G046400, Manes.01G048000, Manes.01G048200, Manes.01G051000, Manes.01G051100, Manes.01G054700, Manes.01G055100, Manes.01G055300, Manes.01G056500, Manes.01G056800, Manes.01G056900, Manes.01G058400, Manes.01G059300, Manes.01G059800, Manes.01G062800, Manes.01G064200, Manes.01G064300, Manes.01G065900, Manes.01G067600, Manes.01G068900, Manes.01G069700, Manes.01G070300,
Manes.01G071100, Manes.01G071400, Manes.01G071500, Manes.01G073300, Manes.01G073400, Manes.01G073900, Manes.01G074600, Manes.01G075200, Manes.01G075300, Manes.01G075400, Manes.01G075500, Manes.01G075600, Manes.01G077500, Manes.01G079400, Manes.01G080100, Manes.01G080600, Manes.01G082800, Manes.01G084200, Manes.01G084300, Manes.01G084500, Manes.01G084700, Manes.01G085200, Manes.01G085300, Manes.01G085400, Manes.01G087200,
Manes.01G087600, Manes.01G088200, Manes.01G088400, Manes.01G089600, Manes.01G090200, Manes.01G090900, Manes.01G091600, Manes.01G091900, Manes.01G092900, Manes.01G093100, Manes.01G094500, Manes.01G095600, Manes.01G097500, Manes.01G098500, Manes.01G099200, Manes.01G099900, Manes.01G100100, Manes.01G101300, Manes.01G102000, Manes.01G102400, Manes.01G102900, Manes.01G103000, Manes.01G103200, Manes.01G103800, Manes.01G103900,
Manes.01G104300, Manes.01G104600, Manes.01G104700, Manes.01G105300, Manes.01G105600, Manes.01G106200, Manes.01G107000, Manes.01G109200, Manes.01G109500, Manes.01G109600, Manes.01G110600, Manes.01G110700, Manes.01G113200, Manes.01G116700, Manes.01G119200, Manes.01G120000, Manes.01G121600, Manes.01G121800, Manes.01G123000, Manes.01G123800, Manes.01G124100, Manes.01G124200, Manes.01G125000, Manes.01G125600, Manes.01G125800,
Manes.01G126000, Manes.01G126300, Manes.01G127200, Manes.01G128400, Manes.01G128700, Manes.01G129000, Manes.01G129700, Manes.01G130600, Manes.01G131800, Manes.01G133200, Manes.01G134000, Manes.01G135100, Manes.01G135200, Manes.01G135300, Manes.01G136900, Manes.01G137300, Manes.01G137400, Manes.01G139500, Manes.01G142100, Manes.01G142200, Manes.01G142300, Manes.01G142900, Manes.01G143100, Manes.01G143900, Manes.01G144900,
Manes.01G145600, Manes.01G145700, Manes.01G146400, Manes.01G146700, Manes.01G146900, Manes.01G148500, Manes.01G148900, Manes.01G150000, Manes.01G150300, Manes.01G150900, Manes.01G151100, Manes.01G151700, Manes.01G152100, Manes.01G152900, Manes.01G153300, Manes.01G153800, Manes.01G154700, Manes.01G156900, Manes.01G157300, Manes.01G158200, Manes.01G158300, Manes.01G158900, Manes.01G159200, Manes.01G159300, Manes.01G160500,
Manes.01G160700, Manes.01G161500, Manes.01G162400, Manes.01G162900, Manes.01G163400, Manes.01G164200, Manes.01G164600, Manes.01G166300, Manes.01G166800, Manes.01G167200, Manes.01G167700, Manes.01G169400, Manes.01G170800, Manes.01G172800, Manes.01G173100, Manes.01G176300, Manes.01G177000, Manes.01G177100, Manes.01G177300, Manes.01G177500, Manes.01G177900, Manes.01G178200, Manes.01G180500, Manes.01G182000, Manes.01G182700,
Manes.01G182800, Manes.01G184400, Manes.01G185900, Manes.01G187000, Manes.01G187600, Manes.01G187700, Manes.01G189300, Manes.01G189400, Manes.01G192300, Manes.01G192400, Manes.01G194300, Manes.01G195700, Manes.01G196200, Manes.01G196900, Manes.01G197200, Manes.01G197900, Manes.01G198300, Manes.01G199900, Manes.01G201100, Manes.01G201500, Manes.01G202300, Manes.01G202700, Manes.01G203300, Manes.01G203500, Manes.01G205200,
Manes.01G207700, Manes.01G210100, Manes.01G211100, Manes.01G211400, Manes.01G212400, Manes.01G212600, Manes.01G213400, Manes.01G214300, Manes.01G214500, Manes.01G216500, Manes.01G217100, Manes.01G218400, Manes.01G219200, Manes.01G219300, Manes.01G219400, Manes.01G219800, Manes.01G219900, Manes.01G220600, Manes.01G222000, Manes.01G222500, Manes.01G223500, Manes.01G224100, Manes.01G226000, Manes.01G227300, Manes.01G227600,
Manes.01G228300, Manes.01G230100, Manes.01G231000, Manes.01G231900, Manes.01G232000, Manes.01G232800, Manes.01G235700, Manes.01G236200, Manes.01G237400, Manes.01G239500, Manes.01G239700, Manes.01G239800, Manes.01G239900, Manes.01G240200, Manes.01G240700, Manes.01G240900, Manes.01G244400, Manes.01G244700, Manes.01G246400, Manes.01G247800, Manes.01G247900, Manes.01G248500, Manes.01G248600, Manes.01G250800, Manes.01G251600,
Manes.01G253000, Manes.01G253400, Manes.01G253600, Manes.01G253800, Manes.01G254300, Manes.01G256300, Manes.01G259100, Manes.01G259400, Manes.01G259600, Manes.01G260300, Manes.01G260400, Manes.01G261000, Manes.01G261600, Manes.01G261900, Manes.01G262700, Manes.01G263300, Manes.01G264600, Manes.01G265800, Manes.01G266200, Manes.01G267300, Manes.01G267500, Manes.01G267900, Manes.01G268100, Manes.01G268900, Manes.01G269100,
Manes.01G269700, Manes.01G272300, Manes.01G273200, Manes.01G274100, Manes.01G274400, Manes.01G274600, Manes.01G275000, Manes.01G275200, Manes.02G001100, Manes.02G001200, Manes.02G001900, Manes.02G002900, Manes.02G004000, Manes.02G004300, Manes.02G006100, Manes.02G007200, Manes.02G007300, Manes.02G007400, Manes.02G008400, Manes.02G009400, Manes.02G009800, Manes.02G010500, Manes.02G011000, Manes.02G012000, Manes.02G012200,
Manes.02G013800, Manes.02G015200, Manes.02G017100, Manes.02G017200, Manes.02G018300, Manes.02G019400, Manes.02G022200, Manes.02G022500, Manes.02G031700, Manes.02G032100, Manes.02G032700, Manes.02G033400, Manes.02G034500, Manes.02G034800, Manes.02G036200, Manes.02G037000, Manes.02G037200, Manes.02G039000, Manes.02G040700, Manes.02G041700, Manes.02G042500, Manes.02G044100, Manes.02G045300, Manes.02G049200, Manes.02G049600,
Manes.02G051000, Manes.02G052200, Manes.02G052300, Manes.02G052500, Manes.02G052600, Manes.02G056300, Manes.02G056500, Manes.02G057400, Manes.02G057700, Manes.02G057800, Manes.02G058100, Manes.02G059900, Manes.02G060600, Manes.02G062400, Manes.02G062500, Manes.02G062700, Manes.02G063200, Manes.02G064000, Manes.02G065400, Manes.02G066300, Manes.02G067100, Manes.02G067300, Manes.02G069000, Manes.02G069200, Manes.02G070200,
Manes.02G070500, Manes.02G071000, Manes.02G071100, Manes.02G071400, Manes.02G071700, Manes.02G072800, Manes.02G073900, Manes.02G075000, Manes.02G077500, Manes.02G080700, Manes.02G080900, Manes.02G082200, Manes.02G082300, Manes.02G083300, Manes.02G084000, Manes.02G084700, Manes.02G088100, Manes.02G088400, Manes.02G088700, Manes.02G090900, Manes.02G091000, Manes.02G091200, Manes.02G091600, Manes.02G092400, Manes.02G092800,
Manes.02G094300, Manes.02G094500, Manes.02G095200, Manes.02G095300, Manes.02G096400, Manes.02G096500, Manes.02G096900, Manes.02G097000, Manes.02G098100, Manes.02G098200, Manes.02G098900, Manes.02G099300, Manes.02G099400, Manes.02G100500, Manes.02G100600, Manes.02G101700, Manes.02G102400, Manes.02G104900, Manes.02G105600, Manes.02G105800, Manes.02G106100, Manes.02G106200, Manes.02G106300, Manes.02G106400, Manes.02G107800,
Manes.02G109000, Manes.02G109500, Manes.02G110600, Manes.02G111200, Manes.02G113000, Manes.02G114700, Manes.02G114900, Manes.02G115300, Manes.02G115900, Manes.02G116100, Manes.02G116200, Manes.02G117000, Manes.02G117400, Manes.02G117600, Manes.02G118400, Manes.02G118700, Manes.02G119000, Manes.02G119200, Manes.02G119800, Manes.02G120300, Manes.02G120400, Manes.02G120700, Manes.02G121100, Manes.02G122000, Manes.02G122200,
Manes.02G122400, Manes.02G123000, Manes.02G125300, Manes.02G125700, Manes.02G125900, Manes.02G126600, Manes.02G127100, Manes.02G128000, Manes.02G128100, Manes.02G130200, Manes.02G130400, Manes.02G135600, Manes.02G136900, Manes.02G137000, Manes.02G140200, Manes.02G140500, Manes.02G140800, Manes.02G141500, Manes.02G141800, Manes.02G142800, Manes.02G144000, Manes.02G144600, Manes.02G144900, Manes.02G145100, Manes.02G145700,
Manes.02G146200, Manes.02G146600, Manes.02G147700, Manes.02G148100, Manes.02G149700, Manes.02G149800, Manes.02G149900, Manes.02G150500, Manes.02G150900, Manes.02G151500, Manes.02G154100, Manes.02G155100, Manes.02G155900, Manes.02G156200, Manes.02G157500, Manes.02G159500, Manes.02G160100, Manes.02G163500, Manes.02G163800, Manes.02G163900, Manes.02G164000, Manes.02G164500, Manes.02G164800, Manes.02G169300, Manes.02G169500,
Manes.02G169700, Manes.02G170000, Manes.02G170200, Manes.02G171500, Manes.02G171900, Manes.02G173600, Manes.02G173700, Manes.02G173800, Manes.02G174600, Manes.02G175100, Manes.02G178200, Manes.02G178300, Manes.02G179800, Manes.02G180500, Manes.02G180600, Manes.02G180700, Manes.02G180900, Manes.02G181900, Manes.02G182200, Manes.02G184300, Manes.02G184800, Manes.02G185300, Manes.02G185700, Manes.02G186200, Manes.02G186400,
Manes.02G186800, Manes.02G188600, Manes.02G189100, Manes.02G189500, Manes.02G189700, Manes.02G189800, Manes.02G192900, Manes.02G193600, Manes.02G193700, Manes.02G193800, Manes.02G194500, Manes.02G194700, Manes.02G195800, Manes.02G196900, Manes.02G199400, Manes.02G199500, Manes.02G200300, Manes.02G200400, Manes.02G201300, Manes.02G201400, Manes.02G201700, Manes.02G202200, Manes.02G202500, Manes.02G204000, Manes.02G205100,
Manes.02G207300, Manes.02G208200, Manes.02G209000, Manes.02G209900, Manes.02G211300, Manes.02G212400, Manes.02G212600, Manes.02G213300, Manes.02G214000, Manes.02G214300, Manes.02G215400, Manes.02G216200, Manes.02G216700, Manes.02G217900, Manes.02G221600, Manes.02G223200, Manes.02G223500, Manes.02G223800, Manes.02G226100, Manes.02G226300, Manes.02G226500, Manes.02G226700, Manes.03G000900, Manes.03G002100, Manes.03G002600,
Manes.03G003200, Manes.03G005400, Manes.03G007100, Manes.03G009800, Manes.03G010300, Manes.03G010800, Manes.03G011400, Manes.03G012200, Manes.03G012500, Manes.03G012700, Manes.03G014200, Manes.03G014600, Manes.03G016000, Manes.03G016400, Manes.03G017700, Manes.03G018800, Manes.03G020000, Manes.03G020200, Manes.03G023000, Manes.03G026200, Manes.03G026900, Manes.03G027000, Manes.03G027300, Manes.03G029100, Manes.03G030400,
Manes.03G031500, Manes.03G032000, Manes.03G032200, Manes.03G032800, Manes.03G032900, Manes.03G033800, Manes.03G034000, Manes.03G035700, Manes.03G035900, Manes.03G036000, Manes.03G037800, Manes.03G038000, Manes.03G039700, Manes.03G039800, Manes.03G040200, Manes.03G040900, Manes.03G041200, Manes.03G042700, Manes.03G043200, Manes.03G043300, Manes.03G043600, Manes.03G043800, Manes.03G044100, Manes.03G044500, Manes.03G046800,
Manes.03G048100, Manes.03G049100, Manes.03G049200, Manes.03G050400, Manes.03G051500, Manes.03G051700, Manes.03G051800, Manes.03G052100, Manes.03G053900, Manes.03G054600, Manes.03G055000, Manes.03G055300, Manes.03G056300, Manes.03G057500, Manes.03G059100, Manes.03G059200, Manes.03G061000, Manes.03G062600, Manes.03G063300, Manes.03G065300, Manes.03G065400, Manes.03G066000, Manes.03G066700, Manes.03G068700, Manes.03G071200,
Manes.03G071400, Manes.03G072100, Manes.03G073100, Manes.03G073400, Manes.03G073600, Manes.03G074700, Manes.03G075500, Manes.03G076900, Manes.03G080300, Manes.03G080600, Manes.03G081600, Manes.03G082100, Manes.03G083800, Manes.03G085400, Manes.03G085900, Manes.03G086300, Manes.03G087800, Manes.03G089100, Manes.03G090200, Manes.03G091200, Manes.03G091400, Manes.03G095500, Manes.03G095700, Manes.03G096100, Manes.03G096200,
Manes.03G097200, Manes.03G098400, Manes.03G098900, Manes.03G104600, Manes.03G104700, Manes.03G105300, Manes.03G105600, Manes.03G106300, Manes.03G107400, Manes.03G108000, Manes.03G108300, Manes.03G108900, Manes.03G110000, Manes.03G110700, Manes.03G110800, Manes.03G111700, Manes.03G111900, Manes.03G112400, Manes.03G112600, Manes.03G113100, Manes.03G114100, Manes.03G115000, Manes.03G116100, Manes.03G116400, Manes.03G116600,
Manes.03G116700, Manes.03G117000, Manes.03G117400, Manes.03G117800, Manes.03G120400, Manes.03G120500, Manes.03G123600, Manes.03G124800, Manes.03G127100, Manes.03G131000, Manes.03G131800, Manes.03G132600, Manes.03G132900, Manes.03G136300, Manes.03G136600, Manes.03G136800, Manes.03G139100, Manes.03G139600, Manes.03G139900, Manes.03G140100, Manes.03G140500, Manes.03G141100, Manes.03G142600, Manes.03G142900, Manes.03G143000,
Manes.03G143500, Manes.03G145600, Manes.03G145900, Manes.03G146000, Manes.03G146700, Manes.03G148100, Manes.03G150000, Manes.03G151800, Manes.03G152000, Manes.03G152300, Manes.03G152500, Manes.03G152900, Manes.03G153900, Manes.03G157200, Manes.03G157700, Manes.03G158100, Manes.03G158400, Manes.03G158600, Manes.03G158700, Manes.03G159000, Manes.03G159600, Manes.03G159800, Manes.03G159900, Manes.03G161800, Manes.03G161900,
Manes.03G162900, Manes.03G164500, Manes.03G164600, Manes.03G164800, Manes.03G167200, Manes.03G167800, Manes.03G168200, Manes.03G172500, Manes.03G172700, Manes.03G173500, Manes.03G174000, Manes.03G175100, Manes.03G175400, Manes.03G175700, Manes.03G175800, Manes.03G175900, Manes.03G176000, Manes.03G176100, Manes.03G176400, Manes.03G177200, Manes.03G177900, Manes.03G178500, Manes.03G180200, Manes.03G180300, Manes.03G180400,
Manes.03G180800, Manes.03G183600, Manes.03G185400, Manes.03G187200, Manes.03G189000, Manes.03G189500, Manes.03G190000, Manes.03G190100, Manes.03G191700, Manes.03G192200, Manes.03G192800, Manes.03G192900, Manes.03G193800, Manes.03G194900, Manes.03G196200, Manes.03G197100, Manes.03G197600, Manes.03G197900, Manes.03G199300, Manes.03G200700, Manes.03G201200, Manes.03G201300, Manes.03G202300, Manes.03G202400, Manes.03G202700,
Manes.03G203100, Manes.03G205200, Manes.03G205500, Manes.03G206200, Manes.03G207400, Manes.03G208200, Manes.03G208600, Manes.03G210700, Manes.03G210800, Manes.03G211100, Manes.03G212500, Manes.03G212600, Manes.04G000500, Manes.04G001700, Manes.04G001800, Manes.04G002600, Manes.04G004000, Manes.04G006000, Manes.04G006600, Manes.04G009100, Manes.04G010000, Manes.04G010600, Manes.04G012100, Manes.04G013400, Manes.04G013600,
Manes.04G013700, Manes.04G014500, Manes.04G014600, Manes.04G014700, Manes.04G016500, Manes.04G016900, Manes.04G017000, Manes.04G017800, Manes.04G018400, Manes.04G018800, Manes.04G019000, Manes.04G020000, Manes.04G020400, Manes.04G020900, Manes.04G021900, Manes.04G022400, Manes.04G023300, Manes.04G023400, Manes.04G023500, Manes.04G023600, Manes.04G024000, Manes.04G025000, Manes.04G026500, Manes.04G027000, Manes.04G028100,
Manes.04G028700, Manes.04G030700, Manes.04G031400, Manes.04G032300, Manes.04G033000, Manes.04G034000, Manes.04G034700, Manes.04G034800, Manes.04G035700, Manes.04G035800, Manes.04G036400, Manes.04G036500, Manes.04G036600, Manes.04G037200, Manes.04G038200, Manes.04G039700, Manes.04G039900, Manes.04G040600, Manes.04G041700, Manes.04G041800, Manes.04G042800, Manes.04G043500, Manes.04G043600, Manes.04G043800, Manes.04G044100,
Manes.04G045000, Manes.04G045800, Manes.04G047300, Manes.04G047600, Manes.04G048400, Manes.04G050100, Manes.04G050800, Manes.04G051000, Manes.04G052300, Manes.04G052400, Manes.04G052500, Manes.04G053600, Manes.04G054600, Manes.04G054900, Manes.04G055500, Manes.04G056600, Manes.04G056700, Manes.04G059100, Manes.04G059200, Manes.04G060100, Manes.04G060300, Manes.04G060900, Manes.04G061200, Manes.04G062800, Manes.04G062900,
Manes.04G063100, Manes.04G065000, Manes.04G065200, Manes.04G068100, Manes.04G071000, Manes.04G072400, Manes.04G072600, Manes.04G074400, Manes.04G075200, Manes.04G076900, Manes.04G077300, Manes.04G078100, Manes.04G078500, Manes.04G079000, Manes.04G084100, Manes.04G085000, Manes.04G085700, Manes.04G086100, Manes.04G086200, Manes.04G086400, Manes.04G087400, Manes.04G094200, Manes.04G094600, Manes.04G095800, Manes.04G096300,
Manes.04G096400, Manes.04G098100, Manes.04G099300, Manes.04G099400, Manes.04G102100, Manes.04G102300, Manes.04G103500, Manes.04G103900, Manes.04G104200, Manes.04G106200, Manes.04G106400, Manes.04G106700, Manes.04G107000, Manes.04G108800, Manes.04G109800, Manes.04G109900, Manes.04G112400, Manes.04G112800, Manes.04G113700, Manes.04G113800, Manes.04G114800, Manes.04G114900, Manes.04G116700, Manes.04G116800, Manes.04G117500,
Manes.04G117700, Manes.04G119100, Manes.04G119400, Manes.04G121900, Manes.04G122000, Manes.04G122100, Manes.04G122200, Manes.04G122300, Manes.04G122900, Manes.04G123800, Manes.04G125800, Manes.04G126200, Manes.04G126600, Manes.04G126700, Manes.04G126900, Manes.04G128900, Manes.04G129000, Manes.04G129200, Manes.04G130400, Manes.04G131400, Manes.04G135900, Manes.04G136400, Manes.04G137600, Manes.04G137900, Manes.04G138500,
Manes.04G140600, Manes.04G141600, Manes.04G142000, Manes.04G142500, Manes.04G142600, Manes.04G144100, Manes.04G144200, Manes.04G144700, Manes.04G146600, Manes.04G146800, Manes.04G147100, Manes.04G147900, Manes.04G148100, Manes.04G148400, Manes.04G148800, Manes.04G150100, Manes.04G151600, Manes.04G152000, Manes.04G155100, Manes.04G155800, Manes.04G156400, Manes.04G157300, Manes.04G157500, Manes.04G157600, Manes.04G157800,
Manes.04G157900, Manes.04G158500, Manes.04G159700, Manes.04G160700, Manes.04G160900, Manes.04G162700, Manes.04G163800, Manes.04G164400, Manes.04G165700, Manes.05G000300, Manes.05G000400, Manes.05G000500, Manes.05G001800, Manes.05G002800, Manes.05G003300, Manes.05G004600, Manes.05G005100, Manes.05G005900, Manes.05G006500, Manes.05G006600, Manes.05G007300, Manes.05G008000, Manes.05G008200, Manes.05G009500, Manes.05G010500,
Manes.05G010700, Manes.05G011200, Manes.05G011300, Manes.05G011400, Manes.05G011800, Manes.05G012100, Manes.05G013900, Manes.05G014600, Manes.05G015000, Manes.05G015700, Manes.05G016600, Manes.05G017000, Manes.05G017700, Manes.05G018300, Manes.05G018400, Manes.05G019300, Manes.05G021100, Manes.05G021300, Manes.05G022500, Manes.05G024100, Manes.05G024700, Manes.05G025400, Manes.05G026300, Manes.05G026500, Manes.05G027600,
Manes.05G028400, Manes.05G028700, Manes.05G030100, Manes.05G030200, Manes.05G030400, Manes.05G031000, Manes.05G033700, Manes.05G034300, Manes.05G035100, Manes.05G037300, Manes.05G038300, Manes.05G038500, Manes.05G038800, Manes.05G040900, Manes.05G041000, Manes.05G042000, Manes.05G042400, Manes.05G042500, Manes.05G044500, Manes.05G044700, Manes.05G045300, Manes.05G045700, Manes.05G047600, Manes.05G048100, Manes.05G048600,
Manes.05G049400, Manes.05G050300, Manes.05G052000, Manes.05G053900, Manes.05G054000, Manes.05G055000, Manes.05G056600, Manes.05G057500, Manes.05G058600, Manes.05G058900, Manes.05G059700, Manes.05G060100, Manes.05G060400, Manes.05G060900, Manes.05G061200, Manes.05G061300, Manes.05G062400, Manes.05G062500, Manes.05G063200, Manes.05G063700, Manes.05G063900, Manes.05G065100, Manes.05G065800, Manes.05G066300, Manes.05G066400,
Manes.05G067200, Manes.05G067500, Manes.05G067900, Manes.05G068000, Manes.05G068300, Manes.05G068400, Manes.05G068500, Manes.05G069700, Manes.05G072100, Manes.05G072200, Manes.05G072300, Manes.05G073000, Manes.05G073800, Manes.05G075600, Manes.05G076400, Manes.05G076500, Manes.05G076700, Manes.05G076800, Manes.05G076900, Manes.05G077300, Manes.05G077500, Manes.05G078600, Manes.05G079000, Manes.05G079200, Manes.05G079700,
Manes.05G082200, Manes.05G084000, Manes.05G085200, Manes.05G086300, Manes.05G087900, Manes.05G088400, Manes.05G088700, Manes.05G089500, Manes.05G090300, Manes.05G091000, Manes.05G091600, Manes.05G091700, Manes.05G092800, Manes.05G093200, Manes.05G093300, Manes.05G094200, Manes.05G095100, Manes.05G095300, Manes.05G095500, Manes.05G096200, Manes.05G096600, Manes.05G098200, Manes.05G099100, Manes.05G099200, Manes.05G099300,
Manes.05G099700, Manes.05G100100, Manes.05G100200, Manes.05G101200, Manes.05G101300, Manes.05G105800, Manes.05G106900, Manes.05G108600, Manes.05G108900, Manes.05G110200, Manes.05G112400, Manes.05G113300, Manes.05G113400, Manes.05G113900, Manes.05G114100, Manes.05G114200, Manes.05G115400, Manes.05G116400, Manes.05G116500, Manes.05G117000, Manes.05G118500, Manes.05G118700, Manes.05G120100, Manes.05G124500, Manes.05G124600,
Manes.05G125300, Manes.05G125800, Manes.05G125900, Manes.05G126700, Manes.05G127200, Manes.05G127900, Manes.05G128400, Manes.05G128800, Manes.05G129200, Manes.05G130300, Manes.05G131800, Manes.05G132700, Manes.05G134900, Manes.05G136200, Manes.05G137000, Manes.05G137100, Manes.05G138200, Manes.05G141100, Manes.05G142100, Manes.05G142800, Manes.05G142900, Manes.05G143100, Manes.05G143500, Manes.05G145700, Manes.05G146100,
Manes.05G146700, Manes.05G147300, Manes.05G147800, Manes.05G148500, Manes.05G149600, Manes.05G150300, Manes.05G151900, Manes.05G152300, Manes.05G152500, Manes.05G153100, Manes.05G154100, Manes.05G154300, Manes.05G155700, Manes.05G155900, Manes.05G156600, Manes.05G156700, Manes.05G157400, Manes.05G159200, Manes.05G159400, Manes.05G159500, Manes.05G160800, Manes.05G161300, Manes.05G162800, Manes.05G164000, Manes.05G165400,
Manes.05G165900, Manes.05G166600, Manes.05G169100, Manes.05G169400, Manes.05G169500, Manes.05G169700, Manes.05G169900, Manes.05G171000, Manes.05G171700, Manes.05G175800, Manes.05G177400, Manes.05G178200, Manes.05G178300, Manes.05G179400, Manes.05G179600, Manes.05G179800, Manes.05G179900, Manes.05G180500, Manes.05G180900, Manes.05G181000, Manes.05G183200, Manes.05G184600, Manes.05G185400, Manes.05G186600, Manes.05G187700

Regulon: Manes.07G135300 targets
